Cornified envelope formation - Stigmatella aurantiaca
KEGG pathway sur04382
Organism: Stigmatella aurantiaca (Prokaryotes > Bacteria > Myxococcota > Stigmatella)
Genes are placed on KEGG's reference pathway by orthology. The organism may not use every step.
Class: Organismal Systems > Development and regeneration

[Genes]
  STAUR_4247: Aminotransferase, class II [K00654; EC 2.3.1.50]
  STAUR_6902: Oxidoreductase, short chain dehydrogenase/reductase family [K04708; EC 1.1.1.102]
  STAUR_1534: Glycoside hydrolase family 30 protein [K01201; EC 3.2.1.45]
  STAUR_3860: O-Glycosyl hydrolase family 30 [K01201; EC 3.2.1.45]
  STAUR_3866: Glycoside hydrolase family 30 [K01201; EC 3.2.1.45]
  hutH (STAUR_3990): Histidine ammonia-lyase [K01745; EC 4.3.1.3]
  STAUR_7731: Phenylalanine and histidine ammonia-lyase [K01745; EC 4.3.1.3]
